Regulon: Kalax.0113s0026 targets (part 3 of 4)
Species: Kalanchoe marnieriana
Database: PlantRegMap
Method: promoter scan with the factor's binding motif, no further support

Genes with the motif in their promoter, continued:
Kalax.0130s0010, Kalax.0037s0095, Kalax.0151s0055, Kalax.0004s0150, Kalax.0021s0002, Kalax.0073s0085, Kalax.0448s0031, Kalax.0670s0015, Kalax.0110s0023, Kalax.0623s0015, Kalax.0077s0067, Kalax.0420s0009, Kalax.0010s0213, Kalax.0247s0048, Kalax.0560s0007, Kalax.0457s0034, Kalax.0082s0030, Kalax.1222s0002, Kalax.0557s0006, Kalax.0176s0032, Kalax.0409s0037, Kalax.0360s0009, Kalax.0726s0025, Kalax.0332s0025, Kalax.0233s0043,
Kalax.1281s0002, Kalax.0712s0011, Kalax.0854s0021, Kalax.1147s0010, Kalax.0388s0028, Kalax.0270s0002, Kalax.1485s0003, Kalax.0516s0027, Kalax.0066s0082, Kalax.0183s0012, Kalax.0003s0260, Kalax.0081s0012, Kalax.0163s0057, Kalax.0416s0004, Kalax.0104s0058, Kalax.0398s0027, Kalax.0048s0091, Kalax.2634s0001, Kalax.0741s0014, Kalax.0190s0043, Kalax.0234s0062, Kalax.0001s0144, Kalax.0016s0001, Kalax.0113s0016, Kalax.0008s0158,
Kalax.0110s0018, Kalax.0031s0136, Kalax.0037s0056, Kalax.0078s0067, Kalax.1458s0001, Kalax.0267s0042, Kalax.0071s0051, Kalax.0393s0030, Kalax.0771s0017, Kalax.0164s0071, Kalax.0698s0023, Kalax.0997s0009, Kalax.0117s0026, Kalax.0134s0013, Kalax.0392s0014, Kalax.0558s0003, Kalax.0453s0010, Kalax.1095s0005, Kalax.0186s0020, Kalax.0192s0054, Kalax.0585s0013, Kalax.0009s0093, Kalax.1128s0003, Kalax.0055s0143, Kalax.0836s0014,
Kalax.0016s0070, Kalax.0160s0031, Kalax.0461s0008, Kalax.0552s0027, Kalax.0478s0009, Kalax.0022s0006, Kalax.1145s0004, Kalax.0142s0073, Kalax.0301s0035, Kalax.0640s0007, Kalax.0018s0179, Kalax.0042s0157, Kalax.0203s0052, Kalax.0011s0208, Kalax.1301s0002, Kalax.1090s0002, Kalax.0085s0041, Kalax.0436s0013, Kalax.0237s0030, Kalax.0018s0133, Kalax.0216s0020, Kalax.0610s0019, Kalax.0065s0112, Kalax.0021s0068, Kalax.0752s0005,
Kalax.1175s0001, Kalax.0002s0123, Kalax.0128s0068, Kalax.0298s0059, Kalax.0003s0177, Kalax.0917s0011, Kalax.0631s0006, Kalax.0066s0083, Kalax.0294s0014, Kalax.0196s0087, Kalax.0046s0027, Kalax.0810s0020, Kalax.0249s0006, Kalax.0091s0041, Kalax.0453s0005, Kalax.0352s0022, Kalax.0004s0243, Kalax.0091s0106, Kalax.0028s0005, Kalax.1373s0007, Kalax.0122s0025, Kalax.0259s0019, Kalax.0917s0012, Kalax.0003s0266, Kalax.0205s0024,
Kalax.0707s0009, Kalax.0027s0143, Kalax.0007s0055, Kalax.0055s0055, Kalax.0261s0023, Kalax.0290s0008, Kalax.0024s0061, Kalax.0174s0058, Kalax.0003s0016, Kalax.0661s0022, Kalax.0862s0010, Kalax.0301s0006, Kalax.0575s0006, Kalax.0362s0015, Kalax.0425s0028, Kalax.0425s0022, Kalax.0625s0003, Kalax.0159s0044, Kalax.0440s0019, Kalax.0850s0010, Kalax.0195s0010, Kalax.0011s0187, Kalax.0045s0006, Kalax.0075s0074, Kalax.1211s0005,
Kalax.0012s0190, Kalax.0869s0015, Kalax.0268s0028, Kalax.0396s0018, Kalax.0429s0019, Kalax.0016s0121, Kalax.0467s0012, Kalax.1383s0005, Kalax.0273s0060, Kalax.0294s0030, Kalax.0055s0047, Kalax.0160s0019, Kalax.0354s0040, Kalax.0440s0035, Kalax.1418s0001, Kalax.1098s0001, Kalax.1048s0007, Kalax.2162s0001, Kalax.1551s0004, Kalax.0315s0034, Kalax.0568s0015, Kalax.0107s0046, Kalax.0542s0008, Kalax.1176s0006, Kalax.0275s0034,
Kalax.0329s0014, Kalax.0044s0041, Kalax.1319s0004, Kalax.0094s0011, Kalax.1059s0002, Kalax.0233s0034, Kalax.0114s0095, Kalax.1006s0012, Kalax.0724s0005, Kalax.0006s0221, Kalax.0164s0085, Kalax.0045s0106, Kalax.1175s0003, Kalax.0034s0001, Kalax.0038s0015, Kalax.0983s0008, Kalax.0170s0029, Kalax.0596s0014, Kalax.1296s0006, Kalax.1285s0001, Kalax.0270s0035, Kalax.0039s0040, Kalax.0212s0021, Kalax.0324s0009, Kalax.0167s0066,
Kalax.0034s0063, Kalax.0021s0046, Kalax.0009s0172, Kalax.0005s0093, Kalax.0004s0067, Kalax.0048s0069, Kalax.0646s0026, Kalax.0119s0032, Kalax.0010s0075, Kalax.1095s0008, Kalax.0192s0023, Kalax.0191s0039, Kalax.0451s0015, Kalax.0180s0055, Kalax.0234s0007, Kalax.0086s0022, Kalax.0477s0006, Kalax.0019s0058, Kalax.1202s0003, Kalax.0279s0002, Kalax.0348s0029, Kalax.0572s0029, Kalax.0377s0051, Kalax.0224s0008, Kalax.0367s0013,
Kalax.0670s0003, Kalax.0811s0017, Kalax.0152s0070, Kalax.0857s0008, Kalax.0227s0021, Kalax.0281s0013, Kalax.0338s0025, Kalax.0689s0008, Kalax.0670s0014, Kalax.1028s0007, Kalax.0258s0031, Kalax.0334s0038, Kalax.0445s0002, Kalax.1244s0005, Kalax.0572s0010, Kalax.0529s0011, Kalax.0514s0037, Kalax.0241s0033, Kalax.1088s0002, Kalax.0064s0054, Kalax.0395s0017, Kalax.0075s0072, Kalax.0049s0026, Kalax.0189s0025, Kalax.0044s0084,
Kalax.0054s0046, Kalax.2229s0001, Kalax.0307s0039, Kalax.0018s0024, Kalax.0033s0098, Kalax.0200s0033, Kalax.0119s0014, Kalax.0425s0006, Kalax.0300s0038, Kalax.0176s0023, Kalax.1715s0004, Kalax.0019s0035, Kalax.0065s0016, Kalax.0052s0015, Kalax.1074s0010, Kalax.1139s0001, Kalax.0812s0009, Kalax.0073s0016, Kalax.0133s0034, Kalax.0254s0038, Kalax.0711s0022, Kalax.0360s0005, Kalax.1083s0001, Kalax.0404s0015, Kalax.0070s0012,
Kalax.0026s0022, Kalax.0112s0066, Kalax.0066s0087, Kalax.1461s0002, Kalax.0646s0029, Kalax.0825s0007, Kalax.0117s0008, Kalax.0088s0031, Kalax.0818s0011, Kalax.0462s0017, Kalax.0189s0064, Kalax.1500s0004, Kalax.0785s0027, Kalax.0001s0092, Kalax.0156s0014, Kalax.0792s0005, Kalax.0622s0033, Kalax.0304s0036, Kalax.0010s0107, Kalax.0347s0049, Kalax.0495s0008, Kalax.0222s0049, Kalax.0445s0036, Kalax.0113s0011, Kalax.0928s0016,
Kalax.0289s0032, Kalax.0166s0058, Kalax.1024s0007, Kalax.0707s0003, Kalax.0555s0030, Kalax.0167s0044, Kalax.0317s0028, Kalax.0641s0008, Kalax.0074s0004, Kalax.0756s0006, Kalax.1045s0007, Kalax.0104s0050, Kalax.0117s0061, Kalax.0175s0041, Kalax.0295s0021, Kalax.0008s0087, Kalax.0041s0103, Kalax.0132s0040, Kalax.0023s0123, Kalax.0802s0004, Kalax.0709s0023, Kalax.0178s0047, Kalax.1107s0006, Kalax.0836s0016, Kalax.0199s0058,
Kalax.0005s0197, Kalax.0810s0016, Kalax.0016s0060, Kalax.0544s0008, Kalax.0006s0173, Kalax.0004s0138, Kalax.0115s0040, Kalax.1433s0005, Kalax.0008s0118, Kalax.0915s0009, Kalax.0029s0164, Kalax.0016s0228, Kalax.0441s0029, Kalax.0195s0023, Kalax.1135s0003, Kalax.0012s0054, Kalax.0858s0008, Kalax.0158s0026, Kalax.0684s0010, Kalax.0481s0012, Kalax.0033s0151, Kalax.1472s0008, Kalax.0928s0015, Kalax.0973s0011, Kalax.0390s0012,
Kalax.0546s0017, Kalax.1594s0001, Kalax.0026s0060, Kalax.0411s0013, Kalax.0164s0101, Kalax.0708s0020, Kalax.0773s0031, Kalax.0016s0031, Kalax.0023s0045, Kalax.0045s0053, Kalax.0368s0004, Kalax.0237s0044, Kalax.0057s0136, Kalax.0776s0007, Kalax.0564s0008, Kalax.0746s0017, Kalax.0284s0045, Kalax.0011s0159, Kalax.0085s0010, Kalax.0491s0003, Kalax.0076s0027, Kalax.0453s0030, Kalax.0013s0112, Kalax.0076s0062, Kalax.0006s0177,
Kalax.0234s0070, Kalax.0355s0030, Kalax.0751s0012, Kalax.0487s0020, Kalax.0198s0006, Kalax.0002s0298, Kalax.0565s0014, Kalax.1298s0005, Kalax.0618s0018, Kalax.0478s0022, Kalax.0964s0012, Kalax.0180s0058, Kalax.0530s0029, Kalax.0055s0012, Kalax.1604s0001, Kalax.0003s0243, Kalax.0510s0018, Kalax.0377s0039, Kalax.0649s0013, Kalax.0279s0003, Kalax.0471s0003, Kalax.0562s0012, Kalax.0284s0014, Kalax.0226s0051, Kalax.0364s0022,
Kalax.0022s0209, Kalax.0172s0076, Kalax.0472s0016, Kalax.0595s0012, Kalax.0067s0035, Kalax.0175s0012, Kalax.0230s0029, Kalax.0337s0003, Kalax.0002s0118, Kalax.0130s0039, Kalax.0177s0070, Kalax.0182s0008, Kalax.0091s0059, Kalax.0765s0014, Kalax.0290s0041, Kalax.0014s0015, Kalax.0290s0025, Kalax.0465s0020, Kalax.0349s0012, Kalax.0009s0147, Kalax.0326s0029, Kalax.0067s0038, Kalax.0026s0039, Kalax.0594s0004, Kalax.0933s0007,
Kalax.0141s0016, Kalax.0402s0008, Kalax.0267s0026, Kalax.0112s0093, Kalax.0479s0003, Kalax.0322s0021, Kalax.0007s0072, Kalax.0836s0002, Kalax.0878s0011, Kalax.0058s0092, Kalax.0031s0047, Kalax.0348s0039, Kalax.0214s0009, Kalax.0128s0025, Kalax.0893s0002, Kalax.0277s0014, Kalax.0152s0082, Kalax.0172s0062, Kalax.0809s0013, Kalax.0197s0008, Kalax.0113s0012, Kalax.0007s0146, Kalax.0399s0044, Kalax.0218s0080, Kalax.1015s0011,
Kalax.0700s0006, Kalax.0945s0014, Kalax.0004s0284, Kalax.0403s0030, Kalax.0320s0012, Kalax.0068s0062, Kalax.0608s0037, Kalax.0087s0015, Kalax.0490s0015, Kalax.0846s0012, Kalax.0270s0032, Kalax.0155s0057, Kalax.0067s0036, Kalax.0034s0128, Kalax.0056s0028, Kalax.0191s0036, Kalax.0044s0151, Kalax.0287s0043, Kalax.0007s0157, Kalax.0053s0041, Kalax.0054s0077, Kalax.0419s0009, Kalax.0131s0023, Kalax.0473s0037, Kalax.0199s0003,
Kalax.0106s0026, Kalax.0163s0028, Kalax.0593s0016, Kalax.0450s0012, Kalax.0352s0056, Kalax.0275s0054, Kalax.0313s0018, Kalax.0013s0188, Kalax.0307s0033, Kalax.0565s0010, Kalax.0176s0017, Kalax.0064s0107, Kalax.0211s0042, Kalax.0944s0003, Kalax.0362s0017, Kalax.0617s0017, Kalax.0181s0004, Kalax.0132s0041, Kalax.0157s0063, Kalax.0317s0030, Kalax.0153s0011, Kalax.0265s0025, Kalax.0678s0003, Kalax.0196s0047, Kalax.0005s0245,
Kalax.0045s0039, Kalax.0036s0163, Kalax.0644s0026, Kalax.1023s0009, Kalax.1868s0002, Kalax.0014s0007, Kalax.0096s0019, Kalax.0001s0002, Kalax.0003s0294, Kalax.0018s0183, Kalax.1319s0003, Kalax.0310s0010, Kalax.0006s0137, Kalax.0050s0101, Kalax.0089s0071, Kalax.0015s0034, Kalax.0106s0005, Kalax.0510s0008, Kalax.0003s0124, Kalax.0831s0014, Kalax.0160s0015, Kalax.0447s0022, Kalax.0351s0052, Kalax.0011s0066, Kalax.0032s0148,
Kalax.0035s0118, Kalax.0765s0010, Kalax.0325s0015, Kalax.0025s0041, Kalax.0066s0026, Kalax.0780s0007, Kalax.1043s0011, Kalax.0162s0052, Kalax.0012s0186, Kalax.0001s0003, Kalax.1627s0004, Kalax.0087s0026, Kalax.0438s0035, Kalax.0111s0045, Kalax.0064s0102, Kalax.1206s0004, Kalax.0049s0089, Kalax.0267s0015, Kalax.0778s0010, Kalax.0846s0016, Kalax.0152s0027, Kalax.0634s0026, Kalax.0022s0181, Kalax.2676s0001, Kalax.0049s0085,
Kalax.1081s0014, Kalax.0297s0041, Kalax.0283s0013, Kalax.0046s0023, Kalax.0203s0005, Kalax.0186s0007, Kalax.0914s0006, Kalax.0698s0017, Kalax.0018s0093, Kalax.0022s0159, Kalax.1658s0001, Kalax.0137s0020, Kalax.2189s0001, Kalax.0247s0039, Kalax.0081s0082, Kalax.0360s0020, Kalax.0310s0059, Kalax.0182s0034, Kalax.1190s0005, Kalax.0632s0014, Kalax.0695s0012, Kalax.0204s0008, Kalax.0607s0006, Kalax.0304s0023, Kalax.0156s0076,
Kalax.0210s0058, Kalax.0319s0031, Kalax.0323s0019, Kalax.0057s0104, Kalax.0380s0026, Kalax.0611s0020, Kalax.0026s0108, Kalax.0206s0064, Kalax.0541s0023, Kalax.0429s0011, Kalax.0034s0030, Kalax.0332s0009, Kalax.0083s0056, Kalax.0139s0080, Kalax.0047s0036, Kalax.0725s0004, Kalax.0518s0009, Kalax.1176s0005, Kalax.0066s0089, Kalax.0414s0036, Kalax.0361s0019, Kalax.0092s0056, Kalax.0369s0032, Kalax.1222s0010, Kalax.0277s0020,
Kalax.2269s0001, Kalax.0430s0029, Kalax.0300s0043, Kalax.0333s0029, Kalax.0362s0039, Kalax.0014s0039, Kalax.0216s0053, Kalax.0183s0030, Kalax.0308s0035, Kalax.0473s0038, Kalax.0047s0040, Kalax.0016s0102, Kalax.0103s0004, Kalax.0054s0030, Kalax.0018s0112, Kalax.0089s0049, Kalax.0320s0037, Kalax.0199s0066, Kalax.0934s0003, Kalax.0186s0045, Kalax.0449s0019, Kalax.0231s0054, Kalax.0544s0030, Kalax.0025s0093, Kalax.0414s0012,
Kalax.0402s0026, Kalax.0022s0130, Kalax.0366s0002, Kalax.0407s0033, Kalax.1002s0007, Kalax.1043s0014, Kalax.0018s0091, Kalax.0088s0068, Kalax.0100s0036, Kalax.0372s0036, Kalax.0215s0012, Kalax.0024s0127, Kalax.0162s0060, Kalax.0084s0009, Kalax.0341s0001, Kalax.0298s0060, Kalax.0314s0004, Kalax.0559s0016, Kalax.0726s0021, Kalax.1234s0005, Kalax.0515s0028, Kalax.0004s0122, Kalax.0041s0116, Kalax.0808s0005, Kalax.0022s0127,
Kalax.0401s0017, Kalax.0005s0145, Kalax.0017s0039, Kalax.0254s0034, Kalax.0928s0011, Kalax.0735s0001, Kalax.0040s0097, Kalax.0421s0026, Kalax.0522s0022, Kalax.1890s0001, Kalax.0195s0072, Kalax.0393s0007, Kalax.0196s0004, Kalax.0062s0074, Kalax.0530s0005, Kalax.0018s0146, Kalax.0489s0016, Kalax.0631s0023, Kalax.0152s0069, Kalax.0060s0011, Kalax.1168s0004, Kalax.0817s0014, Kalax.0012s0110, Kalax.0450s0016, Kalax.0073s0044,
Kalax.0069s0025, Kalax.0577s0023, Kalax.0243s0012, Kalax.0131s0081, Kalax.0420s0016, Kalax.0191s0011, Kalax.0616s0013, Kalax.0042s0057, Kalax.0887s0003, Kalax.0431s0017, Kalax.0522s0003, Kalax.0945s0002, Kalax.0803s0003, Kalax.0013s0061, Kalax.0011s0133, Kalax.0931s0006, Kalax.0221s0024, Kalax.0136s0125, Kalax.0826s0010, Kalax.0026s0200, Kalax.0168s0011, Kalax.0132s0001, Kalax.0116s0034, Kalax.0666s0010, Kalax.1193s0006,
Kalax.0545s0006, Kalax.1945s0002, Kalax.0002s0268, Kalax.1319s0008, Kalax.0247s0001, Kalax.0670s0006, Kalax.1103s0001, Kalax.1215s0002, Kalax.0013s0077, Kalax.0263s0010, Kalax.0003s0195, Kalax.0559s0013, Kalax.0048s0053, Kalax.0429s0025, Kalax.1179s0008, Kalax.1095s0010, Kalax.0670s0016, Kalax.0128s0065, Kalax.0011s0062, Kalax.1083s0009, Kalax.0035s0091, Kalax.0175s0020, Kalax.0527s0031, Kalax.0206s0026, Kalax.0354s0017,
Kalax.0232s0017, Kalax.0196s0064, Kalax.0331s0020, Kalax.0312s0011, Kalax.0645s0013, Kalax.1124s0008, Kalax.0273s0003, Kalax.0006s0095, Kalax.0008s0022, Kalax.0061s0130, Kalax.0012s0203, Kalax.0377s0053, Kalax.0903s0004, Kalax.0007s0088, Kalax.0836s0013, Kalax.0211s0004, Kalax.0385s0033, Kalax.0099s0007, Kalax.0140s0006, Kalax.0192s0050, Kalax.0059s0082, Kalax.0104s0053, Kalax.0003s0150, Kalax.1434s0010, Kalax.0050s0106,
Kalax.0058s0106, Kalax.0026s0034, Kalax.0254s0044, Kalax.1387s0004, Kalax.0465s0018, Kalax.0454s0020, Kalax.0206s0044, Kalax.0101s0044, Kalax.0834s0008, Kalax.0008s0062, Kalax.0042s0007, Kalax.0209s0035, Kalax.0322s0032, Kalax.0660s0005, Kalax.0300s0031, Kalax.0056s0029, Kalax.1199s0007, Kalax.0878s0012, Kalax.0018s0101, Kalax.0127s0072, Kalax.0409s0018, Kalax.0493s0031, Kalax.0572s0019, Kalax.1331s0002, Kalax.0119s0037,
Kalax.1093s0003, Kalax.0199s0053, Kalax.0017s0034, Kalax.0080s0019, Kalax.0741s0004, Kalax.0397s0019, Kalax.1437s0003, Kalax.0510s0015, Kalax.0251s0036, Kalax.0075s0045, Kalax.0057s0010, Kalax.0010s0276, Kalax.0931s0008, Kalax.0330s0017, Kalax.0103s0078, Kalax.0745s0021, Kalax.0047s0069, Kalax.0390s0024, Kalax.0835s0009, Kalax.0181s0071, Kalax.0502s0007, Kalax.0107s0089, Kalax.1363s0003, Kalax.0822s0003, Kalax.0481s0022,
Kalax.0166s0066, Kalax.0369s0043, Kalax.0014s0117, Kalax.0061s0074, Kalax.0541s0011, Kalax.0450s0022, Kalax.0483s0029, Kalax.0011s0186, Kalax.0294s0021, Kalax.0006s0080, Kalax.1433s0007, Kalax.0211s0037, Kalax.0735s0007, Kalax.0803s0026, Kalax.0048s0104, Kalax.0610s0023, Kalax.0342s0036, Kalax.0158s0004, Kalax.0063s0040, Kalax.0460s0021, Kalax.0234s0027, Kalax.0228s0037, Kalax.0131s0073, Kalax.0459s0008, Kalax.0395s0034,
Kalax.1697s0001, Kalax.1006s0007, Kalax.0011s0211, Kalax.0773s0026, Kalax.0045s0148, Kalax.0305s0044, Kalax.0222s0024, Kalax.0042s0011, Kalax.0009s0072, Kalax.0044s0022, Kalax.0787s0009, Kalax.0905s0010, Kalax.0502s0030, Kalax.0018s0116, Kalax.0598s0012, Kalax.0140s0061, Kalax.0575s0020, Kalax.0018s0167, Kalax.0031s0063, Kalax.0039s0078, Kalax.0028s0173, Kalax.0189s0068, Kalax.0994s0013, Kalax.0303s0024, Kalax.0733s0005,
Kalax.0063s0072, Kalax.0250s0020, Kalax.0003s0070, Kalax.0178s0044, Kalax.0335s0019, Kalax.0073s0001, Kalax.1081s0008, Kalax.0215s0061, Kalax.0156s0003, Kalax.0111s0058, Kalax.0106s0034, Kalax.0515s0025, Kalax.0203s0036, Kalax.0148s0018, Kalax.0391s0022, Kalax.0368s0018, Kalax.0946s0016, Kalax.0253s0036, Kalax.1064s0007, Kalax.0253s0031, Kalax.0644s0017, Kalax.0021s0058, Kalax.0025s0022, Kalax.0308s0030, Kalax.0052s0028,
Kalax.0614s0010, Kalax.0072s0051, Kalax.0061s0067, Kalax.1382s0002, Kalax.0980s0001, Kalax.1063s0007, Kalax.0119s0013, Kalax.0215s0053, Kalax.0007s0003, Kalax.0057s0124, Kalax.0464s0005, Kalax.0510s0011, Kalax.0658s0027, Kalax.0821s0019, Kalax.0130s0044, Kalax.0039s0166, Kalax.0023s0058, Kalax.0143s0007, Kalax.0285s0020, Kalax.0505s0007, Kalax.0144s0051, Kalax.0032s0074, Kalax.0102s0015, Kalax.0174s0048, Kalax.0107s0020,
Kalax.0071s0070, Kalax.0396s0049, Kalax.0053s0148, Kalax.0179s0052, Kalax.0259s0024, Kalax.0005s0230, Kalax.0720s0005, Kalax.0900s0001, Kalax.0071s0061, Kalax.0029s0072, Kalax.1288s0007, Kalax.0399s0022, Kalax.0304s0034, Kalax.0328s0048, Kalax.0104s0090, Kalax.0514s0011, Kalax.0222s0017, Kalax.0009s0110, Kalax.0115s0016, Kalax.0441s0042, Kalax.0636s0009, Kalax.0442s0047, Kalax.0050s0077, Kalax.0633s0014, Kalax.0038s0086,
Kalax.0162s0104, Kalax.0018s0064, Kalax.0361s0013, Kalax.0010s0272, Kalax.1103s0005, Kalax.0242s0026, Kalax.0298s0038, Kalax.0192s0006, Kalax.1282s0004, Kalax.0043s0051, Kalax.0031s0020, Kalax.2449s0001, Kalax.0066s0059, Kalax.0243s0015, Kalax.1042s0006, Kalax.0111s0083, Kalax.2824s0001, Kalax.0121s0044, Kalax.0059s0044, Kalax.0670s0035, Kalax.0543s0038, Kalax.0148s0036, Kalax.0091s0015, Kalax.0224s0005, Kalax.0086s0099,
Kalax.1274s0007, Kalax.0340s0029, Kalax.0336s0009, Kalax.0968s0005, Kalax.0623s0004, Kalax.0514s0015, Kalax.0715s0001, Kalax.0042s0126, Kalax.1084s0008, Kalax.0122s0001, Kalax.0022s0184, Kalax.0786s0011, Kalax.0118s0063, Kalax.0241s0003, Kalax.0091s0049, Kalax.0418s0034, Kalax.0036s0136, Kalax.0389s0019, Kalax.0081s0034, Kalax.0116s0051, Kalax.1182s0011, Kalax.0268s0044, Kalax.0930s0007, Kalax.0042s0091, Kalax.0842s0001,
Kalax.0222s0026, Kalax.0307s0026, Kalax.0171s0003, Kalax.0873s0023, Kalax.1123s0005, Kalax.0618s0019, Kalax.0284s0039, Kalax.0274s0034, Kalax.0352s0025, Kalax.0001s0023, Kalax.0047s0024, Kalax.0361s0032, Kalax.0529s0017, Kalax.0181s0028, Kalax.1127s0009, Kalax.0024s0086, Kalax.0085s0060, Kalax.0044s0116, Kalax.0410s0023, Kalax.0881s0013, Kalax.1202s0006, Kalax.0396s0037, Kalax.0660s0015, Kalax.0075s0053, Kalax.0286s0021,
Kalax.0568s0012, Kalax.0062s0025, Kalax.0052s0066, Kalax.1101s0001, Kalax.0182s0078, Kalax.0045s0131, Kalax.0006s0047, Kalax.0949s0011, Kalax.0038s0158, Kalax.0121s0035, Kalax.0305s0034, Kalax.0032s0006, Kalax.0227s0027, Kalax.0038s0123, Kalax.0006s0160, Kalax.0071s0071, Kalax.0270s0026, Kalax.0852s0011, Kalax.0591s0013, Kalax.0196s0060, Kalax.0901s0008, Kalax.0268s0017, Kalax.0293s0020, Kalax.0709s0009, Kalax.0065s0116,
Kalax.0013s0092, Kalax.0008s0214, Kalax.0950s0008, Kalax.0497s0003, Kalax.0291s0031, Kalax.0308s0037, Kalax.0568s0020, Kalax.0205s0018, Kalax.0857s0009, Kalax.0491s0035, Kalax.0108s0078, Kalax.0371s0055, Kalax.0019s0080, Kalax.1479s0002, Kalax.1742s0002, Kalax.0185s0002, Kalax.0058s0093, Kalax.0465s0013, Kalax.0061s0071, Kalax.0870s0017, Kalax.0172s0047, Kalax.0026s0090, Kalax.0225s0068, Kalax.0049s0014, Kalax.1222s0009,
Kalax.0232s0052, Kalax.0788s0003, Kalax.0935s0011, Kalax.0038s0025, Kalax.0220s0026, Kalax.1281s0004, Kalax.0561s0001, Kalax.0036s0147, Kalax.2509s0001, Kalax.1391s0002, Kalax.0099s0080, Kalax.0007s0151, Kalax.0469s0010, Kalax.0035s0043, Kalax.0013s0177, Kalax.0002s0032, Kalax.0572s0014, Kalax.0152s0021, Kalax.0753s0003, Kalax.0607s0005, Kalax.0096s0030, Kalax.0156s0037, Kalax.1343s0006, Kalax.0001s0149, Kalax.0714s0004,
Kalax.0273s0054, Kalax.0760s0009, Kalax.0056s0077, Kalax.0482s0024, Kalax.0136s0003, Kalax.0714s0001, Kalax.0296s0035, Kalax.0109s0049, Kalax.0058s0086, Kalax.0163s0029, Kalax.0911s0006, Kalax.0265s0016, Kalax.0369s0036, Kalax.0181s0010, Kalax.0045s0049, Kalax.0594s0002, Kalax.0022s0163, Kalax.0760s0016, Kalax.0015s0156, Kalax.0092s0002, Kalax.0009s0159, Kalax.0014s0064, Kalax.0026s0177, Kalax.1204s0005, Kalax.0901s0005,
Kalax.0013s0059, Kalax.0278s0055, Kalax.0719s0015, Kalax.0388s0017, Kalax.0979s0002, Kalax.0260s0037, Kalax.0033s0139, Kalax.0007s0159, Kalax.0078s0030, Kalax.1322s0006, Kalax.0217s0046, Kalax.1354s0002, Kalax.0336s0022, Kalax.0441s0031, Kalax.0147s0060, Kalax.0492s0003, Kalax.0572s0023, Kalax.0013s0064, Kalax.0877s0002, Kalax.0510s0014, Kalax.0238s0057, Kalax.1589s0002, Kalax.0246s0016, Kalax.0364s0002, Kalax.0401s0011,
Kalax.0440s0013, Kalax.0822s0007, Kalax.0270s0031, Kalax.0573s0019, Kalax.0165s0020, Kalax.0116s0067, Kalax.0958s0009, Kalax.0014s0141, Kalax.0126s0056, Kalax.0088s0064, Kalax.0239s0044, Kalax.0003s0137, Kalax.0579s0008, Kalax.0291s0005, Kalax.0100s0091, Kalax.0297s0040, Kalax.0409s0036, Kalax.0419s0008, Kalax.0186s0038, Kalax.0030s0018, Kalax.0293s0012, Kalax.0075s0011, Kalax.0121s0023, Kalax.0022s0118, Kalax.0203s0051,
Kalax.0073s0024, Kalax.0354s0014, Kalax.0283s0017, Kalax.0230s0055, Kalax.0006s0051, Kalax.0098s0004, Kalax.0109s0074, Kalax.0594s0017, Kalax.0033s0093, Kalax.0134s0029, Kalax.1131s0004, Kalax.1047s0015, Kalax.0842s0012, Kalax.0055s0111, Kalax.0451s0021, Kalax.0005s0258, Kalax.0446s0024, Kalax.0441s0010, Kalax.0222s0028, Kalax.0380s0025, Kalax.0263s0051, Kalax.0054s0002, Kalax.0024s0113, Kalax.0001s0227, Kalax.0114s0081,
Kalax.0237s0045, Kalax.0816s0008, Kalax.0043s0077, Kalax.0106s0067, Kalax.0434s0023, Kalax.0252s0044, Kalax.0018s0109, Kalax.1272s0003, Kalax.1155s0008, Kalax.0027s0146, Kalax.1394s0006, Kalax.0059s0069, Kalax.0114s0023, Kalax.0166s0045, Kalax.0013s0101, Kalax.0345s0009, Kalax.0261s0021, Kalax.1733s0001, Kalax.0670s0019, Kalax.0670s0023, Kalax.0302s0049, Kalax.0835s0023, Kalax.0556s0007, Kalax.1182s0004, Kalax.0018s0061,
Kalax.0157s0002, Kalax.0179s0001, Kalax.0782s0010, Kalax.0372s0002, Kalax.0010s0147, Kalax.0027s0160, Kalax.0592s0020, Kalax.0723s0010, Kalax.0714s0003, Kalax.0060s0006, Kalax.0067s0106, Kalax.0982s0002, Kalax.0034s0157, Kalax.0247s0002, Kalax.0899s0014, Kalax.0041s0088, Kalax.0542s0004, Kalax.0781s0006, Kalax.0052s0026, Kalax.0092s0023, Kalax.0138s0050, Kalax.0057s0074, Kalax.0288s0025, Kalax.0013s0100, Kalax.0643s0026,
Kalax.0775s0015, Kalax.0905s0007, Kalax.0049s0081, Kalax.0002s0095, Kalax.0281s0006, Kalax.0156s0002, Kalax.0951s0002, Kalax.0579s0024, Kalax.0177s0041, Kalax.0005s0044, Kalax.1423s0007, Kalax.0256s0050, Kalax.0758s0007, Kalax.0423s0018, Kalax.0125s0030, Kalax.0705s0005, Kalax.0704s0020, Kalax.0012s0026, Kalax.0667s0023, Kalax.0114s0105, Kalax.0041s0054, Kalax.1186s0001, Kalax.0004s0310, Kalax.0058s0112, Kalax.1717s0004,
Kalax.0088s0048, Kalax.0501s0019, Kalax.0146s0003, Kalax.0002s0019, Kalax.0041s0142, Kalax.0617s0020, Kalax.0155s0050, Kalax.0481s0018, Kalax.0064s0057, Kalax.0878s0003, Kalax.1921s0002, Kalax.0425s0013, Kalax.0042s0097, Kalax.1193s0008, Kalax.0024s0156, Kalax.1549s0001, Kalax.0131s0025, Kalax.0218s0006, Kalax.0010s0195, Kalax.0347s0009, Kalax.0029s0076, Kalax.0179s0041, Kalax.0087s0082, Kalax.0204s0062, Kalax.0439s0040,
Kalax.0403s0008, Kalax.0076s0019, Kalax.0195s0001, Kalax.0294s0032, Kalax.0039s0098, Kalax.0704s0011, Kalax.0480s0022, Kalax.0024s0160, Kalax.0603s0021, Kalax.0078s0041, Kalax.0006s0164, Kalax.0268s0046, Kalax.0160s0053, Kalax.0773s0014, Kalax.0084s0094, Kalax.0661s0010, Kalax.0087s0023, Kalax.0043s0041, Kalax.0136s0097, Kalax.0066s0094, Kalax.0710s0008, Kalax.0485s0012, Kalax.0011s0013, Kalax.0125s0020, Kalax.0036s0116,
Kalax.0076s0012, Kalax.0040s0054, Kalax.0297s0044, Kalax.0167s0069, Kalax.0859s0011, Kalax.0403s0015, Kalax.0249s0030, Kalax.0018s0153, Kalax.0813s0006, Kalax.0213s0009, Kalax.0815s0009, Kalax.0277s0029, Kalax.0162s0102, Kalax.0485s0040, Kalax.0213s0027, Kalax.1260s0005, Kalax.0012s0043, Kalax.0428s0007, Kalax.0112s0094, Kalax.0606s0007, Kalax.0862s0018, Kalax.0864s0007, Kalax.0005s0083, Kalax.0130s0070, Kalax.0337s0024,
Kalax.0693s0002, Kalax.0263s0014, Kalax.0195s0024, Kalax.1307s0001, Kalax.0596s0005, Kalax.0464s0008, Kalax.0387s0020, Kalax.0230s0012, Kalax.0445s0048, Kalax.0761s0009, Kalax.0080s0059, Kalax.0274s0016, Kalax.0048s0084, Kalax.0030s0038, Kalax.0695s0011, Kalax.0979s0009, Kalax.0130s0032, Kalax.0279s0006, Kalax.0135s0004, Kalax.0036s0032, Kalax.0333s0007, Kalax.0186s0060, Kalax.0366s0023, Kalax.0150s0063, Kalax.0149s0030,
Kalax.0067s0117, Kalax.0336s0025, Kalax.0180s0012, Kalax.1067s0002, Kalax.0370s0023, Kalax.0005s0165, Kalax.0024s0121, Kalax.0773s0023, Kalax.0003s0087, Kalax.0093s0077, Kalax.0030s0150, Kalax.0011s0172, Kalax.0092s0049, Kalax.0262s0023, Kalax.0450s0007, Kalax.1094s0006, Kalax.0023s0093, Kalax.0045s0092, Kalax.2359s0001, Kalax.0932s0003, Kalax.0015s0079, Kalax.0055s0032, Kalax.0367s0014, Kalax.0095s0061, Kalax.0494s0005,
Kalax.0127s0058, Kalax.0381s0017, Kalax.0058s0044, Kalax.0216s0051, Kalax.0850s0005, Kalax.0550s0002, Kalax.0660s0031, Kalax.0105s0044, Kalax.0989s0004, Kalax.0182s0049, Kalax.0801s0008, Kalax.0163s0032, Kalax.0931s0002, Kalax.0527s0005, Kalax.0073s0069, Kalax.0516s0001, Kalax.1362s0003, Kalax.0013s0086, Kalax.0157s0023, Kalax.0041s0018, Kalax.0216s0002, Kalax.0260s0008, Kalax.0262s0033, Kalax.0142s0063, Kalax.0660s0018
